# Sulfur metabolism - Methylomonas sp. LW13
KEGG pathway metl00920
Organism: Methylomonas sp. LW13 (Prokaryotes > Bacteria > other Gammaproteobacteria > Methylomonas)
Derived from the reference map by orthology, which does not show that the pathway is active here.
Class: Metabolism > Energy metabolism

[Assimilatory sulfate reduction, sulfate => H2S (module M00176, complete in this genome)]
1. Sulfate <=> Adenylyl sulfate. ATP + Sulfate <=> Diphosphate + Adenylyl sulfate (R00529, EC 2.7.7.4). Catalysed by sulfate adenylyltransferase subunit 1: cysN (U737_03715); sulfate adenylyltransferase subunit 2: cysD (U737_03735).
2. Adenylyl sulfate => 3'-Phosphoadenylyl sulfate. ATP + Adenylyl sulfate <=> ADP + 3'-Phosphoadenylyl sulfate (R00509, EC 2.7.1.25). Catalysed by adenylylsulfate kinase: cysC (U737_18355).
3. 3'-Phosphoadenylyl sulfate => Sulfite. Thioredoxin + 3'-Phosphoadenylyl sulfate <=> Thioredoxin disulfide + Sulfite + Adenosine 3',5'-bisphosphate (R02021, EC 1.8.4.8). Catalysed by phosphoadenosine phosphosulfate reductase: U737_05155.
4. Sulfite <=> Hydrogen sulfide. Hydrogen sulfide + 3 NADP+ + 3 H2O <=> Sulfite + 3 NADPH + 3 H+ (R00858, EC 1.8.1.2). Catalysed by sulfite reductase (NADPH) flavoprotein alpha-component: U737_13520; sulfite reductase (NADPH) hemoprotein beta-component: U737_22640.

[Cysteine biosynthesis, serine => cysteine (module M00021, complete in this genome)]
1. L-Serine => O-Acetyl-L-serine. L-Serine + Acetyl-CoA <=> O-Acetyl-L-serine + CoA (R00586, EC 2.3.1.30). Catalysed by serine O-acetyltransferase: U737_10760, cysE (U737_17095), cysE (U737_20455).
2. O-Acetyl-L-serine + Hydrogen sulfide => L-Cysteine. O-Acetyl-L-serine + Hydrogen sulfide <=> L-Cysteine + Acetate (R00897, EC 2.5.1.47). Catalysed by cysteine synthase: cysK (U737_07000), cysK (U737_10765), cysK (U737_14245).

[Further reactions]
  Thiosulfate => Sulfate. Thiosulfate + 5 H2O + 8 Ferricytochrome c <=> 2 Sulfate + 8 Ferrocytochrome c + 10 H+ (R10151). Catalysed by sulfur-oxidizing protein SoxY: U737_09905, U737_17130; sulfur-oxidizing protein SoxZ: soxZ (U737_09900).
  Hydrogen sulfide => Sulfur. Hydrogen sulfide + 2 Ferricytochrome c <=> Sulfur + 2 Ferrocytochrome c + 2 H+ (R09499, EC 1.8.2.3). Catalysed by sulfide dehydrogenase [flavocytochrome c] flavoprotein chain: U737_15565; cytochrome subunit of sulfide dehydrogenase: U737_15570.
  O-Succinyl-L-homoserine + Hydrogen sulfide => Succinate + L-Homocysteine. O-Succinyl-L-homoserine + Hydrogen sulfide <=> L-Homocysteine + Succinate (R01288, EC 2.5.1.-). Catalysed by O-succinylhomoserine sulfhydrylase: U737_12385.
  Hydrogen sulfide => Polysulfide. n Hydrogen sulfide + n Quinone <=> Polysulfide + n Hydroquinone (R10152, EC 1.8.5.4). Catalysed by sulfide:quinone oxidoreductase: U737_04700, U737_11195.
  Methanethiol => Hydrogen sulfide. Methanethiol + Oxygen + H2O <=> Hydrogen sulfide + Formaldehyde + Hydrogen peroxide (R01851, EC 1.8.3.4). Catalysed by methanethiol oxidase: U737_02690.
  Thiosulfate => Sulfite. Thiosulfate + Cyanide ion <=> Sulfite + Thiocyanate (R01931, EC 2.8.1.1). Catalysed by thiosulfate/3-mercaptopyruvate sulfurtransferase: U737_07925; thiosulfate sulfurtransferase: U737_05635.
  L-Homoserine => O-Succinyl-L-homoserine. Succinyl-CoA + L-Homoserine <=> CoA + O-Succinyl-L-homoserine (R01777, EC 2.3.1.46). Catalysed by homoserine O-succinyltransferase/O-acetyltransferase: U737_19285.

[Other genes on the map]
  U737_17145: sulfate ABC transporter substrate-binding protein [K23163]
  cysT (U737_10785): sulfate ABC transporter permease subunit CysT [K02046]
  cysW (U737_10780): sulfate ABC transporter permease subunit CysW [K02047]
  cysA (U737_10775): sulfate ABC transporter ATP-binding protein [K02045; EC 7.3.2.3]

[Modules complete in this genome]
  Cysteine biosynthesis, serine => cysteine (M00021)
  Assimilatory sulfate reduction, sulfate => H2S (M00176)
  Sulfide oxidation, sulfide => sulfur (M00985)
